Organism: Beta vulgaris subsp. vulgaris
Source: MapMan bin assignment (MapMan store resource 534)

Genes assigned to this bin (1):
- bv8_191470_xzxd

MapMan bin: Cytoskeleton organisation > microtubular network > microtubule Tubulin heterodimer formation > Augmin gamma-Tubulin Ring Complex recruiting complex > component AUG8
Identifier: 20.1.2.2.8
Parent bin: Cytoskeleton organisation > microtubular network > microtubule Tubulin heterodimer formation > Augmin gamma-Tubulin Ring Complex recruiting complex
